Organism: Sphingobium ummariense RL-3. Proteins placed by automatic annotation (unreviewed entries).

Sub-pathway: malonyl-CoA from acetyl-CoA
Step 1 of 1: biotin carboxylase (EC 6.3.4.14). Genes: M529_08145 (T0IVE0)
  N(6)-biotinyl-L-lysyl-[protein] + hydrogencarbonate + ATP = N(6)-carboxybiotinyl-L-lysyl-[protein] + ADP + phosphate + H(+) [RHEA:13501]
Step 1 of 1: acetyl-CoA carboxytransferase (EC 2.1.3.15). Genes: accD (M529_20805, T0IX11), accA (M529_11350, T0J5I0)
  N(6)-carboxybiotinyl-L-lysyl-[protein] + acetyl-CoA = N(6)-biotinyl-L-lysyl-[protein] + malonyl-CoA [RHEA:54728]

Pathway: malonyl-CoA biosynthesis (lipid metabolism) in Sphingobium ummariense RL-3.
